# Grpr
Organism: Mus musculus (translated from human by orthology)
Identifier: P21729
Protein name: Gastrin-releasing peptide receptor

Regulation collected from pathway and interaction resources:
1. Grp (Gastrin-releasing peptide) activates Grpr [CellChatDB, CellPhoneDB, CellTalkDB, Fantom5, Guide2Pharma, HINT, HPMR, HPRD, ICELLNET, KEGG, Ramilowski2015, SIGNOR, STRING, Wang, connectomeDB2020, iTALK, scConnect; PMID 10454496, 1720612, 19463875, 7838118, 21729729, 36724251, 17251915]
2. Nmb activates Grpr [CellPhoneDB, CellTalkDB, Fantom5, Guide2Pharma, HPMR, ICELLNET, Ramilowski2015, Wang, connectomeDB2020, iTALK, scConnect; PMID 10454496, 1720612, 19463875, 21729729, 7838118, 1655761]
3. Ar (Androgen receptor) regulates transcription of Grpr [HTRIdb; PMID 20610535]
4. Creb1 (Cyclic AMP-responsive element-binding protein 1) induces transcription of Grpr [GEREDB, TRRUST, DoRothEA confidence D; PMID 18483184]
5. Ets1 (Protein C-ets-1) induces transcription of Grpr [ExTRI, NTNU.Curated, RegNetwork, TRED, TRRUST, DoRothEA confidence A; PMID 15300220]